Pathway: Homologous recombination - Azotobacter chroococcum
KEGG pathway acx03440
Organism: Azotobacter chroococcum (Prokaryotes > Bacteria > other Gammaproteobacteria > Azotobacter)
Genes are placed on KEGG's reference pathway by orthology. The organism may not use every step.
Class: Genetic Information Processing > Replication and repair

Homologous recombination (HR) is essential for the accurate repair of DNA double-strand breaks (DSBs), potentially lethal lesions. HR takes place in the late S-G2 phase of the cell cycle and involves the generation of a single-stranded region of DNA, followed by strand invasion, formation of a Holliday junction, DNA synthesis using the intact strand as a template, branch migration and resolution. It is investigated that RecA/Rad51 family proteins play a central role. The breast cancer susceptibility protein Brca2 and the RecQ helicase BLM (Bloom syndrome mutated) are tumor suppressors that maintain genome integrity, at least in part, through HR.

## Genes
  recJ (Achr_10870): Single-stranded-DNA-specific exonuclease RecJ [K07462; EC 3.1.-.-]
  Achr_34770: Single-stranded DNA-binding protein [K03111]
  Achr_e1050: Single-stranded DNA-binding protein [K03111]
  Achr_f1360: Single-stranded DNA-binding protein [K03111]
  recF (Achr_30): DNA replication and repair protein RecF [K03629]
  recO (Achr_28930): DNA repair protein RecO [K03584]
  recR (Achr_25070): Recombination protein RecR [K06187]
  recA (Achr_11730): Recombinase RecA [K03553]
  polA (Achr_690): DNA polymerase I [K02335; EC 2.7.7.7]
  ruvA (Achr_12900): Holliday junction ATP-dependent DNA helicase RuvA [K03550]
  ruvB (Achr_12910): Holliday junction ATP-dependent DNA helicase RuvB [K03551; EC 5.6.2.4]
  ruvC (Achr_12890): Holliday junction resolvase [K01159; EC 3.1.21.10]
  recG (Achr_3650): ATP-dependent DNA helicase RecG [K03655; EC 5.6.2.4]
  Achr_280: Transcriptional regulator with HTH domain [K03655; EC 5.6.2.4]
  recB (Achr_40100): exodeoxyribonuclease V, beta subunit [K03582; EC 3.1.11.5]
  recC (Achr_40110): Exodeoxyribonuclease V, gamma subunit (Precursor) [K03583; EC 3.1.11.5]
  recD (Achr_40090): DNA helicase/exodeoxyribonuclease V, alpha subunit [K03581; EC 3.1.11.5]
  dnaE (Achr_11530): DNA polymerase III subunit alpha [K02337; EC 2.7.7.7]
  dnaN (Achr_20): DNA polymerase III beta subunit, central domain [K02338; EC 2.7.7.7]
  dnaX (Achr_25090): DNA-directed DNA polymerase III, gamma and tau subunits [K02343; EC 2.7.7.7]
  holA (Achr_32640): DNA polymerase III subunit delta [K02340; EC 2.7.7.7]
  holB (Achr_27880): DNA polymerase III delta prime subunit [K02341; EC 2.7.7.7]
  dnaQ (Achr_18270): DNA polymerase III subunit epsilon [K02342; EC 2.7.7.7]
  Achr_5780: DNA polymerase III epsilon subunit-like 3'-5' exonuclease [K02342; EC 2.7.7.7]
  holC (Achr_30730): DNA polymerase III chi subunit, HolC [K02339; EC 2.7.7.7]
  priA (Achr_6540): Primosome assembly protein PriA [K04066; EC 5.6.2.4]
